# Purine metabolism - Phormidium sp. PBR-2020
KEGG pathway phor00230
Organism: Phormidium sp. PBR-2020 (Prokaryotes > Bacteria > Cyanobacteriota > Phormidium)
Derived from the reference map by orthology, which does not show that the pathway is active here.
Class: Metabolism > Nucleotide metabolism

## De novo purine biosynthesis, PRPP + glutamine => IMP (module M00048, complete in this genome)
(1) 5-Phospho-alpha-D-ribose 1-diphosphate + L-Glutamine => 5-Phosphoribosylamine. 5-Phosphoribosylamine + Diphosphate + L-Glutamate <=> L-Glutamine + 5-Phospho-alpha-D-ribose 1-diphosphate + H2O (R01072, EC 2.4.2.14). Catalysed by amidophosphoribosyltransferase: JWS08_08110.
(2) 5-Phosphoribosylamine => 5'-Phosphoribosylglycinamide. ATP + 5-Phosphoribosylamine + Glycine <=> ADP + Orthophosphate + 5'-Phosphoribosylglycinamide (R04144, EC 6.3.4.13). Catalysed by phosphoribosylamine---glycine ligase: purD (JWS08_01355).
(3) 5'-Phosphoribosylglycinamide => 5'-Phosphoribosyl-N-formylglycinamide. 10-Formyltetrahydrofolate + 5'-Phosphoribosylglycinamide <=> Tetrahydrofolate + 5'-Phosphoribosyl-N-formylglycinamide (R04325, EC 2.1.2.2). Catalysed by phosphoribosylglycinamide formyltransferase 1: JWS08_13535. Alternatively: Formate + ATP + 5'-Phosphoribosylglycinamide <=> ADP + Orthophosphate + 5'-Phosphoribosyl-N-formylglycinamide (R06974, EC 6.3.1.21). Catalysed by phosphoribosylglycinamide formyltransferase 2: purT (JWS08_19760).
(4) 5'-Phosphoribosyl-N-formylglycinamide => 2-(Formamido)-N1-(5'-phosphoribosyl)acetamidine. ATP + 5'-Phosphoribosyl-N-formylglycinamide + L-Glutamine + H2O <=> ADP + Orthophosphate + 2-(Formamido)-N1-(5'-phosphoribosyl)acetamidine + L-Glutamate (R04463, EC 6.3.5.3). Catalysed by phosphoribosylformylglycinamidine synthase subunit PurS: purS (JWS08_13385); phosphoribosylformylglycinamidine synthase subunit PurQ / glutaminase: purQ (JWS08_13380); phosphoribosylformylglycinamidine synthase subunit PurL: purL (JWS08_15515).
(5) 2-(Formamido)-N1-(5'-phosphoribosyl)acetamidine => Aminoimidazole ribotide. ATP + 2-(Formamido)-N1-(5'-phosphoribosyl)acetamidine <=> ADP + Orthophosphate + Aminoimidazole ribotide (R04208, EC 6.3.3.1). Catalysed by phosphoribosylformylglycinamidine cyclo-ligase: purM (JWS08_04190).
(6) Aminoimidazole ribotide => 5-Carboxyamino-1-(5-phospho-D-ribosyl)imidazole. ATP + Aminoimidazole ribotide + HCO3- <=> ADP + Orthophosphate + 5-Carboxyamino-1-(5-phospho-D-ribosyl)imidazole (R07404, EC 6.3.4.18). Catalysed by 5-(carboxyamino)imidazole ribonucleotide synthase: JWS08_03520.
(7) 5-Carboxyamino-1-(5-phospho-D-ribosyl)imidazole <=> 1-(5-Phospho-D-ribosyl)-5-amino-4-imidazolecarboxylate (R07405, EC 5.4.99.18). Catalysed by 5-(carboxyamino)imidazole ribonucleotide mutase: purE (JWS08_16685).
(8) 1-(5-Phospho-D-ribosyl)-5-amino-4-imidazolecarboxylate <=> 1-(5'-Phosphoribosyl)-5-amino-4-(N-succinocarboxamide)-imidazole. ATP + 1-(5-Phospho-D-ribosyl)-5-amino-4-imidazolecarboxylate + L-Aspartate <=> ADP + Orthophosphate + 1-(5'-Phosphoribosyl)-5-amino-4-(N-succinocarboxamide)-imidazole (R04591, EC 6.3.2.6). Catalysed by phosphoribosylaminoimidazole-succinocarboxamide synthase: JWS08_19115.
(9) 1-(5'-Phosphoribosyl)-5-amino-4-(N-succinocarboxamide)-imidazole <=> 1-(5'-Phosphoribosyl)-5-amino-4-imidazolecarboxamide. 1-(5'-Phosphoribosyl)-5-amino-4-(N-succinocarboxamide)-imidazole <=> Fumarate + 1-(5'-Phosphoribosyl)-5-amino-4-imidazolecarboxamide (R04559, EC 4.3.2.2). Catalysed by adenylosuccinate lyase: JWS08_16140.
(10) 1-(5'-Phosphoribosyl)-5-amino-4-imidazolecarboxamide => 1-(5'-Phosphoribosyl)-5-formamido-4-imidazolecarboxamide. 10-Formyltetrahydrofolate + 1-(5'-Phosphoribosyl)-5-amino-4-imidazolecarboxamide <=> Tetrahydrofolate + 1-(5'-Phosphoribosyl)-5-formamido-4-imidazolecarboxamide (R04560, EC 2.1.2.3). Catalysed by phosphoribosylaminoimidazolecarboxamide formyltransferase / IMP cyclohydrolase: purH (JWS08_01540).
(11) 1-(5'-Phosphoribosyl)-5-formamido-4-imidazolecarboxamide <=> IMP. IMP + H2O <=> 1-(5'-Phosphoribosyl)-5-formamido-4-imidazolecarboxamide (R01127, EC 3.5.4.10). Catalysed by phosphoribosylaminoimidazolecarboxamide formyltransferase / IMP cyclohydrolase: purH.

## Guanine ribonucleotide biosynthesis, IMP => GDP,GTP (module M00050, complete in this genome)
(1) IMP => Xanthosine 5'-phosphate. IMP + NAD+ + H2O <=> Xanthosine 5'-phosphate + NADH + H+ (R01130, EC 1.1.1.205). Catalysed by IMP dehydrogenase: JWS08_03075.
(2) Xanthosine 5'-phosphate => GMP. ATP + Xanthosine 5'-phosphate + Ammonia <=> AMP + Diphosphate + GMP (R01230, EC 6.3.5.2). Catalysed by GMP synthase (glutamine-hydrolysing): guaA (JWS08_20930). Alternatively: ATP + Xanthosine 5'-phosphate + L-Glutamine + H2O <=> AMP + Diphosphate + GMP + L-Glutamate (R01231, EC 6.3.5.2). Catalysed by GMP synthase (glutamine-hydrolysing): guaA.
(3) GMP <=> GDP. ATP + GMP <=> ADP + GDP (R00332, EC 2.7.4.8). Catalysed by guanylate kinase: gmk (JWS08_04780).
(4) GDP <=> GTP. ATP + GDP <=> ADP + GTP (R00330, EC 2.7.4.6). Catalysed by nucleoside-diphosphate kinase: ndk (JWS08_07330).

## Adenine ribonucleotide biosynthesis, IMP => ADP,ATP (module M00049, complete in this genome)
(1) IMP => N6-(1,2-Dicarboxyethyl)-AMP. GTP + IMP + L-Aspartate <=> GDP + Orthophosphate + N6-(1,2-Dicarboxyethyl)-AMP (R01135, EC 6.3.4.4). Catalysed by adenylosuccinate synthase: JWS08_11300.
(2) N6-(1,2-Dicarboxyethyl)-AMP => AMP. N6-(1,2-Dicarboxyethyl)-AMP <=> Fumarate + AMP (R01083, EC 4.3.2.2). Catalysed by adenylosuccinate lyase: JWS08_16140.
(3) AMP <=> ADP. ATP + AMP <=> 2 ADP (R00127, EC 2.7.4.3). Catalysed by adenylate kinase: JWS08_01195, JWS08_06810.
(4) ADP <=> ATP. ATP + NDP <=> ADP + Nucleoside triphosphate (R00331, EC 2.7.4.6). Catalysed by nucleoside-diphosphate kinase: ndk.

## Deoxyribonucleotide biosynthesis, ADP/GDP/CDP/UDP => dATP/dGTP/dCTP/dUTP (module M00053, partly present)
(1) ADP => dADP. dADP + Thioredoxin disulfide + H2O <=> Thioredoxin + ADP (R02017, EC 1.17.4.1). Catalysed by ribonucleoside-diphosphate reductase alpha chain: JWS08_17510.
(2) dADP <=> dATP. ATP + dADP <=> ADP + dATP (R01137, EC 2.7.4.6). Catalysed by nucleoside-diphosphate kinase: ndk.
(3) New starting compound: GDP => dGDP. dGDP + Thioredoxin disulfide + H2O <=> GDP + Thioredoxin (R02019, EC 1.17.4.1). Catalysed by ribonucleoside-diphosphate reductase alpha chain: JWS08_17510.
(4) dGDP <=> dGTP. ATP + dGDP <=> ADP + dGTP (R01857, EC 2.7.4.6). Catalysed by nucleoside-diphosphate kinase: ndk.
(5) New starting compound: CDP => dCDP. dCDP + Thioredoxin disulfide + H2O <=> Thioredoxin + CDP (R02024, EC 1.17.4.1). Catalysed by ribonucleoside-diphosphate reductase alpha chain: JWS08_17510.
(6) dCDP => dCTP. ATP + dCDP <=> ADP + dCTP (R02326, EC 2.7.4.6). Catalysed by nucleoside-diphosphate kinase: ndk.
(7) New starting compound: UDP => dUDP. dUDP + Thioredoxin disulfide + H2O <=> Thioredoxin + UDP (R02018, EC 1.17.4.1). Catalysed by ribonucleoside-diphosphate reductase alpha chain: JWS08_17510.
(8) dUDP => dUTP. ATP + dUDP <=> ADP + dUTP (R02331, EC 2.7.4.6). Catalysed by nucleoside-diphosphate kinase: ndk.

## Adenine ribonucleotide degradation, AMP => Urate (module M00958, partly present)
(1) AMP => IMP. Reaction R00181. No gene is listed for this step.
(2) IMP => Inosine. IMP + H2O <=> Inosine + Orthophosphate (R01126, EC 3.1.3.5). Catalysed by 5'/3'-nucleotidase: surE (JWS08_07130), surE (JWS08_19420).
(3) From the substrate of step 1: AMP => Adenosine. AMP + H2O <=> Adenosine + Orthophosphate (R00183, EC 3.1.3.5). Catalysed by 5'/3'-nucleotidase: surE.
(4) Adenosine => Inosine. Adenosine + H2O <=> Inosine + Ammonia (R01560, EC 3.5.4.4). Catalysed by purine-nucleoside/S-methyl-5'-thioadenosine phosphorylase / adenosine deaminase: pgeF (JWS08_10660).
(5) Inosine <=> Hypoxanthine. Inosine + Orthophosphate <=> Hypoxanthine + alpha-D-Ribose 1-phosphate (R01863, EC 2.4.2.1). Catalysed by purine-nucleoside/S-methyl-5'-thioadenosine phosphorylase / adenosine deaminase: pgeF.
(6) Hypoxanthine => Xanthine. Reaction R01768 or R01769. No gene is listed for this step.
(7) Xanthine => Urate. Reaction R02103 or R02107. No gene is listed for this step.

## Guanine ribonucleotide degradation, GMP => Urate (module M00959, partly present)
(1) GMP => Guanosine. GMP + H2O <=> Guanosine + Orthophosphate (R01227, EC 3.1.3.5). Catalysed by 5'/3'-nucleotidase: surE.
(2) Guanosine <=> Guanine. Guanosine + Orthophosphate <=> Guanine + alpha-D-Ribose 1-phosphate (R02147, EC 2.4.2.1). Catalysed by purine-nucleoside/S-methyl-5'-thioadenosine phosphorylase / adenosine deaminase: pgeF.
(3) Guanine => Xanthine. Reaction R01676. No gene is listed for this step.
(4) Xanthine => Urate. Reaction R02103 or R02107. No gene is listed for this step.

## Further reactions
* D-Ribose 5-phosphate => 5-Phospho-alpha-D-ribose 1-diphosphate. ATP + D-Ribose 5-phosphate <=> AMP + 5-Phospho-alpha-D-ribose 1-diphosphate (R01049, EC 2.7.6.1). Catalysed by ribose-phosphate pyrophosphokinase: JWS08_20725.
* 1-(5'-Phosphoribosyl)-5-amino-4-imidazolecarboxamide <=> 5-Amino-4-imidazolecarboxyamide. 1-(5'-Phosphoribosyl)-5-amino-4-imidazolecarboxamide + Diphosphate <=> 5-Amino-4-imidazolecarboxyamide + 5-Phospho-alpha-D-ribose 1-diphosphate (R04378, EC 2.4.2.7). Catalysed by adenine phosphoribosyltransferase: JWS08_05340.
* dAMP <=> dADP. ATP + dAMP <=> ADP + dADP (R01547, EC 2.7.4.3). Catalysed by adenylate kinase: JWS08_01195, JWS08_06810.
* dAMP <=> Deoxyadenosine. dAMP + H2O <=> Deoxyadenosine + Orthophosphate (R02088, EC 3.1.3.5). Catalysed by 5'/3'-nucleotidase: surE.
* AMP <=> Adenine. AMP + Diphosphate <=> Adenine + 5-Phospho-alpha-D-ribose 1-diphosphate (R00190, EC 2.4.2.7). Catalysed by adenine phosphoribosyltransferase: JWS08_05340.
* Adenosine <=> Adenine. Adenosine + Orthophosphate <=> Adenine + alpha-D-Ribose 1-phosphate (R01561, EC 2.4.2.1). Catalysed by purine-nucleoside/S-methyl-5'-thioadenosine phosphorylase / adenosine deaminase: pgeF.
* Xanthosine 5'-phosphate => Xanthosine. Xanthosine 5'-phosphate + H2O <=> Xanthosine + Orthophosphate (R02719, EC 3.1.3.5). Catalysed by 5'/3'-nucleotidase: surE.
* Urea => HCO3- + Ammonia. Urea + 2 H2O <=> HCO3- + 2 Ammonia (R13420, EC 3.5.1.5). Catalysed by urease subunit alpha: ureC (JWS08_00045); urease subunit beta: JWS08_00050; urease subunit gamma: ureA (JWS08_00055).
* ADP => P1,P4-Bis(5'-adenosyl)tetraphosphate. ADP + ATP <=> Orthophosphate + P1,P4-Bis(5'-adenosyl)tetraphosphate (R00126, EC 2.7.7.53). Catalysed by sulfate adenylyltransferase (ADP) / ATP adenylyltransferase: JWS08_10155.
* ATP => 3',5'-Cyclic AMP. ATP <=> 3',5'-Cyclic AMP + Diphosphate (R00089, EC 4.6.1.1). Catalysed by adenylate cyclase: JWS08_02985, JWS08_16130, JWS08_17005, JWS08_18850, JWS08_21355.
* 3',5'-Cyclic AMP => AMP. 3',5'-Cyclic AMP + H2O <=> AMP (R00191, EC 3.1.4.53). Catalysed by 3',5'-cyclic-AMP phosphodiesterase: JWS08_01675.
* dGTP => dGMP. dGTP + H2O <=> dGMP + Diphosphate (R01855, EC 3.6.1.-). Catalysed by XTP/dITP diphosphohydrolase: rdgB (JWS08_16080).
* dGMP <=> Deoxyguanosine. dGMP + H2O <=> Deoxyguanosine + Orthophosphate (R01968, EC 3.1.3.5). Catalysed by 5'/3'-nucleotidase: surE.
* dGMP <=> dGDP. ATP + dGMP <=> ADP + dGDP (R02090, EC 2.7.4.8). Catalysed by guanylate kinase: gmk.
* N6-Succino-2-amino-2'-deoxyadenylate => dZMP. N6-Succino-2-amino-2'-deoxyadenylate <=> dZMP + Fumarate (R12851, EC 4.3.2.2). Catalysed by adenylosuccinate lyase: JWS08_16140.
* dZMP => dZDP. dZMP + ATP <=> dZDP + ADP (R12852, EC 2.7.4.8). Catalysed by guanylate kinase: gmk.
* dZDP => dZTP. dZDP + ATP <=> dZTP + ADP (R12853, EC 2.7.4.6). Catalysed by nucleoside-diphosphate kinase: ndk.
* GTP => Guanosine 3'-diphosphate 5'-triphosphate. ATP + GTP <=> AMP + Guanosine 3'-diphosphate 5'-triphosphate (R00429, EC 2.7.6.5). Catalysed by GTP diphosphokinase / guanosine-3',5'-bis(diphosphate) 3'-diphosphatase: JWS08_18115.
* Guanosine 3'-diphosphate 5'-triphosphate <=> Guanosine 3',5'-bis(diphosphate). Guanosine 3'-diphosphate 5'-triphosphate + H2O <=> Guanosine 3',5'-bis(diphosphate) + Orthophosphate (R03409, EC 3.6.1.11, 3.6.1.40). Catalysed by exopolyphosphatase / guanosine-5'-triphosphate,3'-diphosphate pyrophosphatase: JWS08_11645.
* Guanosine 3',5'-bis(diphosphate) <=> GDP. Guanosine 3',5'-bis(diphosphate) + H2O <=> GDP + Diphosphate (R00336, EC 3.1.7.2). Catalysed by GTP diphosphokinase / guanosine-3',5'-bis(diphosphate) 3'-diphosphatase: JWS08_18115.
* GTP => 3',5'-Cyclic GMP. GTP <=> 3',5'-Cyclic GMP + Diphosphate (R00434, EC 4.6.1.1). Catalysed by adenylate cyclase: JWS08_02985, JWS08_16130, JWS08_17005, JWS08_18850, JWS08_21355.
* IDP <=> ITP. ATP + IDP <=> ADP + ITP (R00722, EC 2.7.4.6). Catalysed by nucleoside-diphosphate kinase: ndk.
* ITP => IMP. ITP + H2O <=> IMP + Diphosphate (R00720, EC 3.6.1.66). Catalysed by XTP/dITP diphosphohydrolase: rdgB.
* ADP-ribose => D-Ribose 5-phosphate. ADP-ribose + H2O <=> AMP + D-Ribose 5-phosphate (R01054, EC 3.6.1.13, 3.6.1.-). Catalysed by ADP-ribose diphosphatase: JWS08_13155.
* alpha-D-Ribose 1-phosphate <=> D-Ribose 5-phosphate (R01057, EC 5.4.2.2). Catalysed by phosphoglucomutase: JWS08_04955.
* XTP => Xanthosine 5'-phosphate. XTP + H2O <=> Xanthosine 5'-phosphate + Diphosphate (R02720, EC 3.6.1.66). Catalysed by XTP/dITP diphosphohydrolase: rdgB.
* dIDP <=> dITP. ATP + dIDP <=> ADP + dITP (R03530, EC 2.7.4.6). Catalysed by nucleoside-diphosphate kinase: ndk.
* dITP => 2'-Deoxyinosine 5'-phosphate. dITP + H2O <=> 2'-Deoxyinosine 5'-phosphate + Diphosphate (R03531, EC 3.6.1.66). Catalysed by XTP/dITP diphosphohydrolase: rdgB.
* 3'-AMP => Adenosine. 3'-AMP + H2O <=> Adenosine + Orthophosphate (R01562, EC 3.1.3.6). Catalysed by 5'/3'-nucleotidase: surE.
* Guanosine 3'-phosphate => Guanosine. Guanosine 3'-phosphate + H2O <=> Guanosine + Orthophosphate (R02148, EC 3.1.3.6). Catalysed by 5'/3'-nucleotidase: surE.
* Sulfate => Adenylyl sulfate. ATP + Sulfate <=> Diphosphate + Adenylyl sulfate (R00529, EC 2.7.7.4). Catalysed by sulfate adenylyltransferase: sat (JWS08_15955).
* Adenylyl sulfate => 3'-Phosphoadenylyl sulfate. ATP + Adenylyl sulfate <=> ADP + 3'-Phosphoadenylyl sulfate (R00509, EC 2.7.1.25). Catalysed by adenylylsulfate kinase: cysC (JWS08_05770).
* Adenylyl sulfate => P1,P4-Bis(5'-adenosyl)tetraphosphate. Adenylyl sulfate + ATP <=> Sulfate + P1,P4-Bis(5'-adenosyl)tetraphosphate (R01618, EC 2.7.7.53). Catalysed by sulfate adenylyltransferase (ADP) / ATP adenylyltransferase: JWS08_10155.

## Modules complete in this genome
* De novo purine biosynthesis, PRPP + glutamine => IMP (M00048)
* Adenine ribonucleotide biosynthesis, IMP => ADP,ATP (M00049)
* Guanine ribonucleotide biosynthesis, IMP => GDP,GTP (M00050)
* PRPP biosynthesis, ribose-5P => PRPP (M00005)
